Pathway: D-Amino acid metabolism - Mustela nigripes (black-footed ferret)
KEGG pathway mnp00470
Organism: Mustela nigripes (black-footed ferret) (Eukaryotes > Animals > Mammals > Carnivora)
Derived from the reference map by orthology, which does not show that the pathway is active here.
Class: Metabolism > Metabolism of other amino acids

[Reactions]
cis-4-Hydroxy-D-proline => 1-Pyrroline-4-hydroxy-2-carboxylate. cis-4-Hydroxy-D-proline + Oxygen <=> 1-Pyrroline-4-hydroxy-2-carboxylate + Hydrogen peroxide (R04221, EC 1.4.3.3). Catalysed by D-amino-acid oxidase: DAO (132023256).
D-Ornithine => 5-Amino-2-oxopentanoic acid. D-Ornithine + H2O + Oxygen <=> 5-Amino-2-oxopentanoic acid + Ammonia + Hydrogen peroxide (R02457, EC 1.4.3.3). Catalysed by D-amino-acid oxidase: DAO.
D-Arginine => 5-Guanidino-2-oxopentanoate. D-Arginine + H2O + Oxygen <=> 5-Guanidino-2-oxopentanoate + Ammonia + Hydrogen peroxide (R02923, EC 1.4.3.3). Catalysed by D-amino-acid oxidase: DAO.
D-Aspartate => Oxaloacetate. D-Aspartate + H2O + Oxygen <=> Oxaloacetate + Ammonia + Hydrogen peroxide (R00359, EC 1.4.3.1). Catalysed by D-aspartate oxidase: DDO (132017489).
D-Glutamine => D-Glutamate. D-Glutamine + H2O <=> D-Glutamate + Ammonia (R01579, EC 3.5.1.2). Catalysed by glutaminase: GLS (132013399), GLS2 (132019807).
D-Glutamate => 5-Oxo-D-proline. D-Glutamate <=> 5-Oxo-D-proline + H2O (R01583, EC 4.2.1.48). Catalysed by D-glutamate cyclase: DGLUCY (132000092).
L-Serine <=> D-Serine (R00589, EC 5.1.1.18). Catalysed by serine racemase: SRR (132003532).
D-Proline => 1-Pyrroline-2-carboxylate. D-Proline + Oxygen <=> 1-Pyrroline-2-carboxylate + Hydrogen peroxide (R02894, EC 1.4.3.3). Catalysed by D-amino-acid oxidase: DAO.
